# Cellular respiration > pyruvate oxidation > mitochondrial pyruvate dehydrogenase complex > component E1 heterodimer > subunit alpha

Organism: Allium sativum
Source: MapMan bin assignment (PLAZA 5.0)

Genes assigned to this bin (3):
- Asa0G05466
- Asa3G00052
- Asa7G06500

Identifier: 2.2.1.1.1
Parent bin: Cellular respiration > pyruvate oxidation > mitochondrial pyruvate dehydrogenase complex > component E1 heterodimer
